Organism: Aquimarina algicola. Proteins placed by automatic annotation (unreviewed entries).

Sub-pathway: protein N(6)-(lipoyl)lysine from octanoyl-[acyl-carrier-protein]
Step 1 of 2: lipoyl(octanoyl) transferase (EC 2.3.1.181). Genes: lipB (FHK87_03615, A0A504JG29)
  octanoyl-[ACP] + L-lysyl-[protein] = N(6)-octanoyl-L-lysyl-[protein] + holo-[ACP] + H(+) [RHEA:17665]
Step 2 of 2: lipoyl synthase (EC 2.8.1.8). Genes: lipA (FHK87_16680, A0A504J2A7)
  [[Fe-S] cluster scaffold protein carrying a second [4Fe-4S](2+) cluster] + N(6)-octanoyl-L-lysyl-[protein] + 2 oxidized [2Fe-2S]-[ferredoxin] + 2 S-adenosyl-L-methionine + 4 H(+) = [[Fe-S] cluster scaffold protein] + N(6)-[(R)-dihydrolipoyl]-L-lysyl-[protein] + 4 Fe(3+) + 2 hydrogen sulfide + 2 5'-deoxyadenosine + 2 L-methionine + 2 reduced [2Fe-2S]-[ferredoxin] [RHEA:16585]

Pathway: protein lipoylation via endogenous pathway (protein modification) in Aquimarina algicola.
